Pathway: DNA replication - Nereida sp. NH-UV-3
KEGG pathway ner03030
Organism: Nereida sp. NH-UV-3 (Prokaryotes > Bacteria > Alphaproteobacteria > Nereida)
Derived from the reference map by orthology, which does not show that the pathway is active here.
Only part of this genome's gene assignments is listed here.
Class: Genetic Information Processing > Replication and repair

Genes
  dnaN (NeNHUV3_16800): DNA polymerase III subunit beta [K02338; EC 2.7.7.7]
  rnhB (NeNHUV3_17320): ribonuclease HII [K03470; EC 3.1.26.4]
